A KEGG organism pathway
Organism: Pandoraea fibrosis (Prokaryotes > Bacteria > Betaproteobacteria > Pandoraea)
The steps and any description are KEGG's general ones. This genome's genes are matched to them by orthology.

[Genes]
  rpsA (PI93_021930): 30S ribosomal protein S1 [K02945]
  rpsB (PI93_016615): 30S ribosomal protein S2 [K02967]
  rpsC (PI93_005085): 30S ribosomal protein S3 [K02982]
  rpsD (PI93_005180): 30S ribosomal protein S4 [K02986]
  rpsE (PI93_005140): 30S ribosomal protein S5 [K02988]
  rpsF (PI93_016940): 30S ribosomal protein S6 [K02990]
  rpsG (PI93_005035): 30S ribosomal protein S7 [K02992]
  rpsH (PI93_005125): 30S ribosomal protein S8 [K02994]
  rpsI (PI93_004095): 30S ribosomal protein S9 [K02996]
  rpsJ (PI93_005050): 30S ribosomal protein S10 [K02946]
  rpsK (PI93_005175): 30S ribosomal protein S11 [K02948]
  rpsL (PI93_005030): 30S ribosomal protein S12 [K02950]
  rpsM (PI93_005170): 30S ribosomal protein S13 [K02952]
  rpsN (PI93_005120): 30S ribosomal protein S14 [K02954]
  rpsO (PI93_013115): 30S ribosomal protein S15 [K02956]
  rpsP (PI93_019110): 30S ribosomal protein S16 [K02959]
  rpsQ (PI93_005100): 30S ribosomal protein S17 [K02961]
  rpsR (PI93_016930): 30S ribosomal protein S18 [K02963]
  rpsS (PI93_005075): 30S ribosomal protein S19 [K02965]
  rpsT (PI93_008580): 30S ribosomal protein S20 [K02968]
  rpsU (PI93_011815): 30S ribosomal protein S21 [K02970]
  rplA (PI93_004895): 50S ribosomal protein L1 [K02863]
  rplB (PI93_005070): 50S ribosomal protein L2 [K02886]
  rplC (PI93_005055): 50S ribosomal protein L3 [K02906]
  rplD (PI93_005060): 50S ribosomal protein L4 [K02926]
  rplE (PI93_005115): 50S ribosomal protein L5 [K02931]
  rplF (PI93_005130): 50S ribosomal protein L6 [K02933]
  rplL (PI93_004905): 50S ribosomal protein L7/L12 [K02935]
  PI93_016925: 50S ribosomal protein L9 [K02939]
  rplJ (PI93_004900): 50S ribosomal protein L10 [K02864]
  rplK (PI93_004890): 50S ribosomal protein L11 [K02867]
  rplM (PI93_004090): 50S ribosomal protein L13 [K02871]
  rplN (PI93_005105): 50S ribosomal protein L14 [K02874]
  rplO (PI93_005150): 50S ribosomal protein L15 [K02876]
  rplP (PI93_005090): 50S ribosomal protein L16 [K02878]
  rplQ (PI93_005190): 50S ribosomal protein L17 [K02879]
  rplR (PI93_005135): 50S ribosomal protein L18 [K02881]
  rplS (PI93_019095): 50S ribosomal protein L19 [K02884]
  rplT (PI93_013315): 50S ribosomal protein L20 [K02887]
  rplU (PI93_006380): 50S ribosomal protein L21 [K02888]
  rplV (PI93_005080): 50S ribosomal protein L22 [K02890]
  rplW (PI93_005065): 50S ribosomal protein L23 [K02892]
  rplX (PI93_005110): 50S ribosomal protein L24 [K02895]
  PI93_002600: 50S ribosomal protein L25/general stress protein Ctc [K02897]
  rpmA (PI93_006385): 50S ribosomal protein L27 [K02899]
  rpmB (PI93_008815): 50S ribosomal protein L28 [K02902]
  rpmC (PI93_005095): 50S ribosomal protein L29 [K02904]
  rpmD (PI93_005145): 50S ribosomal protein L30 [K02907]
  PI93_013160: type B 50S ribosomal protein L31 [K02909]
  rpmF (PI93_007810): 50S ribosomal protein L32 [K02911]
  rpmG (PI93_008810): 50S ribosomal protein L33 [K02913]
  rpmH (PI93_024665): 50S ribosomal protein L34 [K02914]
  rpmI (PI93_013310): 50S ribosomal protein L35 [K02916]
  rpmJ (PI93_005165): 50S ribosomal protein L36 [K02919]
  PI93_004825: 16S ribosomal RNA [K01977]
  PI93_004840: 23S ribosomal RNA [K01980]
  rrf (PI93_004845): 5S ribosomal RNA [K01985]

The pathway described above: Ribosome - Pandoraea fibrosis
KEGG pathway pfib03010
Class: Genetic Information Processing > Translation
